# Carbon fixation in photosynthetic organisms - Actinomadura parvosata subsp. kistnae
KEGG pathway noa00710
Organism: Actinomadura parvosata subsp. kistnae (Prokaryotes > Bacteria > Actinomycetota > Nonomuraea)
Projected from a reference pathway through KEGG orthologs, so not all of it need apply to this organism.
Only part of this genome's gene assignments is listed here.
Class: Metabolism > Energy metabolism

[CAM (Crassulacean acid metabolism), dark (module M00168, complete in this genome)]
Step 1: Phosphoenolpyruvate + CO2 => Oxaloacetate. Orthophosphate + Oxaloacetate <=> H2O + Phosphoenolpyruvate + CO2 (R00345, EC 4.1.1.31). Catalysed by phosphoenolpyruvate carboxylase: BKM31_39120.
Step 2: Oxaloacetate => (S)-Malate. (S)-Malate + NAD+ <=> Oxaloacetate + NADH + H+ (R00342, EC 1.1.1.37). Catalysed by malate dehydrogenase: BKM31_39755.

[Reductive pentose phosphate cycle (Calvin cycle) (module M00165, partly present)]
Step 1: CO2 + D-Ribulose 1,5-bisphosphate => 3-Phospho-D-glycerate. Reaction R00024.
Step 2: 3-Phospho-D-glycerate => 3-Phospho-D-glyceroyl phosphate. ATP + 3-Phospho-D-glycerate <=> ADP + 3-Phospho-D-glyceroyl phosphate (R01512, EC 2.7.2.3). Catalysed by phosphoglycerate kinase: BKM31_05410.
Step 3: 3-Phospho-D-glyceroyl phosphate => D-Glyceraldehyde 3-phosphate. D-Glyceraldehyde 3-phosphate + Orthophosphate + NAD+ <=> 3-Phospho-D-glyceroyl phosphate + NADH + H+ (R01061, EC 1.2.1.12). Catalysed by glyceraldehyde 3-phosphate dehydrogenase (phosphorylating): BKM31_05405, BKM31_18950.
Step 4: D-Glyceraldehyde 3-phosphate <=> Glycerone phosphate (R01015, EC 5.3.1.1). Catalysed by triosephosphate isomerase (TIM): BKM31_05415.
Step 5: D-Glyceraldehyde 3-phosphate + Glycerone phosphate => D-Fructose 1,6-bisphosphate. D-Fructose 1,6-bisphosphate <=> Glycerone phosphate + D-Glyceraldehyde 3-phosphate (R01068, EC 4.1.2.13). Catalysed by fructose-bisphosphate aldolase, class II: BKM31_40255, BKM31_43980, BKM31_48395; fructose-bisphosphate aldolase, class I: BKM31_18690.
Step 6: D-Fructose 1,6-bisphosphate => D-Fructose 6-phosphate. D-Fructose 1,6-bisphosphate + H2O <=> D-Fructose 6-phosphate + Orthophosphate (R00762, EC 3.1.3.11). Catalysed by fructose-1,6-bisphosphatase II: BKM31_51395.
Step 7: D-Fructose 6-phosphate + D-Glyceraldehyde 3-phosphate <=> D-Erythrose 4-phosphate + D-Xylulose 5-phosphate (R01067, EC 2.2.1.1). Catalysed by transketolase: BKM31_05530, BKM31_54350, BKM31_55620, BKM31_55625.
Step 8: D-Erythrose 4-phosphate + Glycerone phosphate => Sedoheptulose 1,7-bisphosphate. Sedoheptulose 1,7-bisphosphate <=> Glycerone phosphate + D-Erythrose 4-phosphate (R01829, EC 4.1.2.13). Catalysed by fructose-bisphosphate aldolase, class II: BKM31_40255, BKM31_43980, BKM31_48395; fructose-bisphosphate aldolase, class I: BKM31_18690.
Step 9: From the product of step 7: D-Erythrose 4-phosphate + D-Fructose 6-phosphate => Sedoheptulose 7-phosphate + D-Glyceraldehyde 3-phosphate. Sedoheptulose 7-phosphate + D-Glyceraldehyde 3-phosphate <=> D-Erythrose 4-phosphate + D-Fructose 6-phosphate (R08575, EC 2.2.1.2). Catalysed by transaldolase: BKM31_05525.
Step 10: From the product of step 8: Sedoheptulose 1,7-bisphosphate => Sedoheptulose 7-phosphate. Reaction R01845.
Step 11: Sedoheptulose 7-phosphate + D-Glyceraldehyde 3-phosphate <=> D-Ribose 5-phosphate + D-Xylulose 5-phosphate (R01641, EC 2.2.1.1). Catalysed by transketolase: BKM31_05530, BKM31_54350, BKM31_55620, BKM31_55625.
Step 12: D-Ribose 5-phosphate <=> D-Ribulose 5-phosphate (R01056, EC 5.3.1.6). Catalysed by ribose 5-phosphate isomerase B: BKM31_55185, BKM31_57070.
Step 13: From the product of step 11: D-Xylulose 5-phosphate => D-Ribulose 5-phosphate. D-Ribulose 5-phosphate <=> D-Xylulose 5-phosphate (R01529, EC 5.1.3.1). Catalysed by ribulose-phosphate 3-epimerase: BKM31_28345.
Step 14: D-Ribulose 5-phosphate => D-Ribulose 1,5-bisphosphate. Reaction R01523.

[Further reactions]
  Pyruvate => Phosphoenolpyruvate. ATP + Pyruvate + Orthophosphate <=> AMP + Phosphoenolpyruvate + Diphosphate (R00206, EC 2.7.9.1). Catalysed by pyruvate, orthophosphate dikinase: BKM31_32650.

[Modules complete in this genome]
  CAM (Crassulacean acid metabolism), dark (M00168)
